Organism: Acer truncatum
Source: MapMan bin assignment (PLAZA 5.0)

Genes assigned to this bin (12):
Atru.chr1.1408, Atru.chr6.3234, Atru.chr6.2827, Atru.chr11.70, Atru.chr8.2466, Atru.chr3.2516, Atru.chr11.1915, Atru.chr9.746, Atru.chr11.466, Atru.chr10.1724, Atru.chr6.2826, Atru.chr11.1371

MapMan bin: Phytohormone action > signalling peptides > NCRP (non-cysteine-rich-peptide) category > CLE-peptide activity > CLE-precursor polypeptide
Identifier: 11.10.1.10.1
Parent bin: Phytohormone action > signalling peptides > NCRP (non-cysteine-rich-peptide) category > CLE-peptide activity
